# Lysine degradation - Tautonia plasticadhaerens
KEGG pathway tpla00310
Organism: Tautonia plasticadhaerens (Prokaryotes > Bacteria > Planctomycetota > Tautonia)
Genes are placed on KEGG's reference pathway by orthology. The organism may not use every step.
Class: Metabolism > Amino acid metabolism

[Reactions]
* 5-Oxopentanoate <=> Glutarate. 5-Oxopentanoate + NAD+ + H2O <=> Glutarate + NADH + H+ (R02401, EC 1.2.1.20). Catalysed by succinate-semialdehyde dehydrogenase / glutarate-semialdehyde dehydrogenase: gabD_2 (ElP_59380).
* Crotonoyl-CoA => (S)-3-Hydroxybutanoyl-CoA. (S)-3-Hydroxybutanoyl-CoA <=> Crotonoyl-CoA + H2O (R03026, EC 4.2.1.17). Catalysed by 3-hydroxyacyl-CoA dehydrogenase / enoyl-CoA hydratase / 3-hydroxybutyryl-CoA epimerase / enoyl-CoA isomerase: fadB (ElP_32810).
* (S)-3-Hydroxybutanoyl-CoA <=> Acetoacetyl-CoA. (S)-3-Hydroxybutanoyl-CoA + NAD+ <=> Acetoacetyl-CoA + NADH + H+ (R01975, EC 1.1.1.35). Catalysed by 3-hydroxyacyl-CoA dehydrogenase / enoyl-CoA hydratase / 3-hydroxybutyryl-CoA epimerase / enoyl-CoA isomerase: fadB.
* Acetoacetyl-CoA => Acetyl-CoA. 2 Acetyl-CoA <=> CoA + Acetoacetyl-CoA (R00238, EC 2.3.1.9). Catalysed by acetyl-CoA C-acetyltransferase: ElP_73180.
* L-2-Aminoadipate 6-semialdehyde <=> L-2-Aminoadipate (R13037). Catalysed by L-aminoadipate-semialdehyde dehydrogenase: gabD_1 (ElP_30100).
* [Dihydrolipoyllysine-residue succinyltransferase] S-glutaryldihydrolipoyllysine => Glutaryl-CoA. Glutaryl-CoA + Enzyme N6-(dihydrolipoyl)lysine <=> CoA + [Dihydrolipoyllysine-residue succinyltransferase] S-glutaryldihydrolipoyllysine (R02571, EC 2.3.1.61). Catalysed by 2-oxoglutarate dehydrogenase E2 component (dihydrolipoamide succinyltransferase): sucB (ElP_65180).
* Enzyme N6-(dihydrolipoyl)lysine => Enzyme N6-(lipoyl)lysine. Enzyme N6-(dihydrolipoyl)lysine + NAD+ <=> Enzyme N6-(lipoyl)lysine + NADH + H+ (R07618, EC 1.8.1.4). Catalysed by dihydrolipoyl dehydrogenase: lpd3 (ElP_65190), lpd (ElP_65210).
* D-Lysine <=> 6-Amino-2-oxohexanoate. D-Lysine + 2-Oxo acid <=> 6-Amino-2-oxohexanoate + D-Amino acid (R02851, EC 2.6.1.21). Catalysed by D-alanine transaminase: dat (ElP_30510).
* 4-Trimethylammoniobutanal => 4-Trimethylammoniobutanoate. 4-Trimethylammoniobutanal + NAD+ + H2O <=> 4-Trimethylammoniobutanoate + NADH + H+ (R03283, EC 1.2.1.3). Catalysed by aldehyde dehydrogenase (NAD+): betB (ElP_21100).
